Protein sumoylation in Asbolus verrucosus

Class: Protein modification. Proteins placed by automatic annotation (unreviewed entries).

Other members. Genes: BDFB_014079 (A0A482VKR4), BDFB_012704 (A0A482VWM3), BDFB_003828 (A0A482W256), BDFB_007326 (A0A482W930), BDFB_008319 (A0A482W9U0)
